# Degradation of flavonoids - Stutzerimonas chloritidismutans
KEGG pathway pchl00946
Organism: Stutzerimonas chloritidismutans (Prokaryotes > Bacteria > other Gammaproteobacteria > Stutzerimonas)
Derived from the reference map by orthology, which does not show that the pathway is active here.
Only part of this genome's gene assignments is listed here.
Class: Metabolism > Biosynthesis of other secondary metabolites

Reactions
Daidzin => Daidzein. Daidzin + H2O <=> Daidzein + beta-D-Glucose (R13051, EC 3.2.1.21). Catalysed by beta-glucosidase: bglX (LLJ08_07040).
Genistin => Genistein. Genistin + H2O <=> Genistein + beta-D-Glucose (R13052, EC 3.2.1.21). Catalysed by beta-glucosidase: bglX.
Isoquercitrin => Quercetin. Isoquercitrin + H2O <=> Quercetin + beta-D-Glucose (R13065, EC 3.2.1.21). Catalysed by beta-glucosidase: bglX.
Naringenin 7-O-beta-D-glucoside => Naringenin. Naringenin 7-O-beta-D-glucoside + H2O <=> Naringenin + beta-D-Glucose (R13081, EC 3.2.1.21). Catalysed by beta-glucosidase: bglX.
